# Ribosome - Zunongwangia profunda
KEGG pathway zpr03010
Organism: Zunongwangia profunda (Prokaryotes > Bacteria > Bacteroidota > Zunongwangia)
Projected from a reference pathway through KEGG orthologs, so not all of it need apply to this organism.
Class: Genetic Information Processing > Translation

Genes
ZPR_1889: 30S ribosomal protein S1 [K02945]
ZPR_0514: 30S ribosomal protein S2 [K02967]
ZPR_3869: 30S ribosomal protein S3 [K02982]
ZPR_3851: 30S ribosomal protein S4 [K02986]
ZPR_3858: 30S ribosomal protein S5 [K02988]
ZPR_2120: 30S ribosomal protein S6 [K02990]
ZPR_3878: 30S ribosomal protein S7 [K02992]
ZPR_3861: 30S ribosomal protein S8 (rpsH) [K02994]
ZPR_0515: 30S ribosomal protein S9 [K02996]
ZPR_3876: 30S ribosomal protein S10 [K02946]
ZPR_3852: 30S ribosomal protein S11 [K02948]
ZPR_3879: 30S ribosomal protein S12 [K02950]
ZPR_3853: 30S ribosomal protein S13 [K02952]
ZPR_3862: 30S ribosomal protein S14 [K02954]
ZPR_0930: 30S ribosomal protein S15 [K02956]
ZPR_4435: 30S ribosomal protein S16 [K02959]
ZPR_3866: putative 30S ribosomal protein S17 [K02961]
ZPR_2121: 30S ribosomal protein S18 [K02963]
ZPR_3871: 30S ribosomal protein S19 [K02965]
ZPR_1153: 30S ribosomal protein S21 [K02970]
ZPR_1165: 50S ribosomal protein L1 [K02863]
ZPR_3872: 50S ribosomal protein L2 [K02886]
ZPR_3875: 50S ribosomal protein L3 [K02906]
ZPR_3874: 50S ribosomal protein L4 [K02926]
ZPR_3863: 50S ribosomal protein L5 [K02931]
ZPR_3860: 50S ribosomal protein L6 [K02933]
ZPR_1167: 50S ribosomal protein L7/L12 [K02935]
ZPR_2122: 50S ribosomal protein L9 [K02939]
ZPR_1166: 50S ribosomal protein L10 [K02864]
ZPR_1164: 50S ribosomal protein L11 [K02867]
ZPR_0516: 50S ribosomal protein L13 [K02871]
ZPR_3865: 50S ribosomal protein L14 [K02874]
ZPR_3856: 50S ribosomal protein L15 [K02876]
ZPR_3868: 50S ribosomal protein L16 [K02878]
ZPR_3849: 50S ribosomal protein L17 [K02879]
ZPR_3859: 50S ribosomal protein L18 [K02881]
ZPR_3603: 50S ribosomal protein L19 [K02884]
ZPR_3617: 50S ribosomal protein L20 [K02887]
ZPR_4483: 50S ribosomal protein L21 [K02888]
ZPR_3870: 50S ribosomal protein L22 [K02890]
ZPR_3873: 50S ribosomal protein L23 [K02892]
ZPR_3864: 50S ribosomal protein L24 [K02895]
ZPR_0449: 50S ribosomal protein L25/general stress protein Ctc [K02897]
ZPR_4482: 50S ribosomal protein L27 [K02899]
ZPR_1241: 50S ribosomal protein L28 [K02902]
ZPR_3867: 50S ribosomal protein L29 [K02904]
ZPR_3857: 50S ribosomal protein L30 [K02907]
ZPR_2033: 50S ribosomal protein L31 type B [K02909]
ZPR_4623: 50S ribosomal protein L32 [K02911]
ZPR_1242: 50S ribosomal protein L33 [K02913]
ZPR_2047: 50S ribosomal protein L34 [K02914]
ZPR_0693: 16S ribosomal RNA [K01977]
ZPR_3612: 16S ribosomal RNA [K01977]
ZPR_1844: 16S ribosomal RNA [K01977]
ZPR_0696: 23S ribosomal RNA [K01980]
ZPR_1847: 23S ribosomal RNA [K01980]
ZPR_3609: 23S ribosomal RNA [K01980]
ZPR_0697: 5S ribosomal RNA [K01985]
ZPR_3608: 5S ribosomal RNA [K01985]
ZPR_1848: 5S ribosomal RNA [K01985]
